# Valine, leucine and isoleucine biosynthesis - Corynebacterium kroppenstedtii
KEGG pathway ckp00290
Organism: Corynebacterium kroppenstedtii (Prokaryotes > Bacteria > Actinomycetota > Corynebacterium)
The steps and any description are KEGG's general ones. This genome's genes are matched to them by orthology.
Class: Metabolism > Amino acid metabolism

[Valine/isoleucine biosynthesis, pyruvate => valine / 2-oxobutanoate => isoleucine (module M00019, complete in this genome)]
Step 1: Pyruvate => (S)-2-Acetolactate. (S)-2-Acetolactate + CO2 <=> 2 Pyruvate (R00226, EC 2.2.1.6). Catalysed by acetolactate synthase I/II/III large subunit: alsS (ckrop_0594), ilvB (ckrop_1239); acetolactate synthase I/III small subunit: ckrop_1238.
Step 2: (S)-2-Acetolactate <=> 3-Hydroxy-3-methyl-2-oxobutanoic acid (R05071, EC 1.1.1.86). Catalysed by ketol-acid reductoisomerase: ckrop_1237.
Step 3: 3-Hydroxy-3-methyl-2-oxobutanoic acid <=> (R)-2,3-Dihydroxy-3-methylbutanoate. (R)-2,3-Dihydroxy-3-methylbutanoate + NADP+ <=> 3-Hydroxy-3-methyl-2-oxobutanoic acid + NADPH + H+ (R04440, EC 1.1.1.86). Catalysed by ketol-acid reductoisomerase: ckrop_1237.
Alternative to steps 2-3: (S)-2-Acetolactate => (R)-2,3-Dihydroxy-3-methylbutanoate. (R)-2,3-Dihydroxy-3-methylbutanoate + NADP+ <=> (S)-2-Acetolactate + NADPH + H+ (R04439, EC 1.1.1.86). Catalysed by ketol-acid reductoisomerase: ckrop_1237.
Step 4: (R)-2,3-Dihydroxy-3-methylbutanoate => 3-Methyl-2-oxobutanoic acid. (R)-2,3-Dihydroxy-3-methylbutanoate <=> 3-Methyl-2-oxobutanoic acid + H2O (R04441, EC 4.2.1.9). Catalysed by dihydroxy-acid dehydratase: ckrop_1242.
Step 5: 3-Methyl-2-oxobutanoic acid => L-Valine. L-Valine + 2-Oxoglutarate <=> 3-Methyl-2-oxobutanoic acid + L-Glutamate (R01214, EC 2.6.1.42). Catalysed by branched-chain amino acid aminotransferase: ckrop_0701.
Step 6: New starting compound: 2-Oxobutanoate => (S)-2-Aceto-2-hydroxybutanoate. Pyruvate + 2-Oxobutanoate <=> (S)-2-Aceto-2-hydroxybutanoate + CO2 (R08648, EC 2.2.1.6). Catalysed by acetolactate synthase I/II/III large subunit: alsS, ilvB; acetolactate synthase I/III small subunit: ckrop_1238.
Step 7: (S)-2-Aceto-2-hydroxybutanoate <=> (R)-3-Hydroxy-3-methyl-2-oxopentanoate (R05069, EC 1.1.1.86). Catalysed by ketol-acid reductoisomerase: ckrop_1237.
Step 8: (R)-3-Hydroxy-3-methyl-2-oxopentanoate <=> (R)-2,3-Dihydroxy-3-methylpentanoate. (R)-2,3-Dihydroxy-3-methylpentanoate + NADP+ <=> (R)-3-Hydroxy-3-methyl-2-oxopentanoate + NADPH + H+ (R05068, EC 1.1.1.86). Catalysed by ketol-acid reductoisomerase: ckrop_1237.
Step 9: (R)-2,3-Dihydroxy-3-methylpentanoate => (S)-3-Methyl-2-oxopentanoic acid. (R)-2,3-Dihydroxy-3-methylpentanoate <=> (S)-3-Methyl-2-oxopentanoic acid + H2O (R05070, EC 4.2.1.9). Catalysed by dihydroxy-acid dehydratase: ckrop_1242.
Step 10: (S)-3-Methyl-2-oxopentanoic acid => L-Isoleucine. L-Isoleucine + 2-Oxoglutarate <=> (S)-3-Methyl-2-oxopentanoic acid + L-Glutamate (R02199, EC 2.6.1.42). Catalysed by branched-chain amino acid aminotransferase: ckrop_0701.

[Leucine biosynthesis, 2-oxoisovalerate => 2-oxoisocaproate (module M00432, complete in this genome)]
Step 1: 3-Methyl-2-oxobutanoic acid + Acetyl-CoA => alpha-Isopropylmalate. alpha-Isopropylmalate + CoA <=> Acetyl-CoA + 3-Methyl-2-oxobutanoic acid + H2O (R01213, EC 2.3.3.13). Catalysed by 2-isopropylmalate synthase: ckrop_0180.
Step 2: alpha-Isopropylmalate <=> (2R,3S)-3-Isopropylmalate. alpha-Isopropylmalate <=> 2-Isopropylmaleate + H2O (R03968, EC 4.2.1.33). Catalysed by 3-isopropylmalate/(R)-2-methylmalate dehydratase large subunit: ckrop_1211; 3-isopropylmalate/(R)-2-methylmalate dehydratase small subunit: ckrop_1210. Then: (2R,3S)-3-Isopropylmalate <=> 2-Isopropylmaleate + H2O (R04001, EC 4.2.1.33). Catalysed by 3-isopropylmalate/(R)-2-methylmalate dehydratase large subunit: ckrop_1211; 3-isopropylmalate/(R)-2-methylmalate dehydratase small subunit: ckrop_1210.
Step 3: (2R,3S)-3-Isopropylmalate => 4-Methyl-2-oxopentanoate. (2R,3S)-3-Isopropylmalate + NAD+ <=> (2S)-2-Isopropyl-3-oxosuccinate + NADH + H+ (R04426, EC 1.1.1.85). Catalysed by 3-isopropylmalate dehydrogenase: ckrop_1234. Then: 4-Methyl-2-oxopentanoate + CO2 <=> (2S)-2-Isopropyl-3-oxosuccinate (R01652). Non-enzymatic.

[Isoleucine biosynthesis, pyruvate => 2-oxobutanoate (module M00535, partly present)]
Step 1: Pyruvate => (R)-2-Methylmalate. Reaction R07399. No gene is listed for this step.
Step 2: (R)-2-Methylmalate => 2-Methylmaleate. (R)-2-Methylmalate <=> 2-Methylmaleate + H2O (R03896, EC 4.2.1.35). Catalysed by 3-isopropylmalate/(R)-2-methylmalate dehydratase large subunit: ckrop_1211; 3-isopropylmalate/(R)-2-methylmalate dehydratase small subunit: ckrop_1210.
Step 3: 2-Methylmaleate => D-erythro-3-Methylmalate. 2-Methylmaleate + H2O <=> D-erythro-3-Methylmalate (R03898, EC 4.2.1.35). Catalysed by 3-isopropylmalate/(R)-2-methylmalate dehydratase large subunit: ckrop_1211; 3-isopropylmalate/(R)-2-methylmalate dehydratase small subunit: ckrop_1210.
Step 4: D-erythro-3-Methylmalate => 2-Oxobutanoate. 2-Oxobutanoate + CO2 + NADH + H+ <=> D-erythro-3-Methylmalate + NAD+ (R00994, EC 1.1.1.85). Catalysed by 3-isopropylmalate dehydrogenase: ckrop_1234.

[Further reactions]
L-Threonine => 2-Oxobutanoate. L-Threonine <=> 2-Oxobutanoate + Ammonia (R00996, EC 4.3.1.19). Catalysed by threonine dehydratase: ckrop_1255.
3-Methyl-2-oxobutanoic acid <=> L-Valine. L-Valine + Pyruvate <=> 3-Methyl-2-oxobutanoic acid + L-Alanine (R01215, EC 2.6.1.66). Catalysed by alanine-synthesizing transaminase: ckrop_0271.
L-Leucine <=> 4-Methyl-2-oxopentanoate. L-Leucine + 2-Oxoglutarate <=> 4-Methyl-2-oxopentanoate + L-Glutamate (R01090, EC 2.6.1.42). Catalysed by branched-chain amino acid aminotransferase: ckrop_0701.

[Modules complete in this genome]
Valine/isoleucine biosynthesis, pyruvate => valine / 2-oxobutanoate => isoleucine (M00019)
Isoleucine biosynthesis, threonine => 2-oxobutanoate => isoleucine (M00570)
Leucine biosynthesis, 2-oxoisovalerate => 2-oxoisocaproate (M00432)
